Erythritol degradation in Aurantiacibacter luteus

Class: Carbohydrate metabolism. Proteins placed by automatic annotation (unreviewed entries).

Member: L-erythrulose-1-phosphate isomerase (EC 5.3.1.33). Genes: tpiA (AAW00_03325, A0A0G9MXK6)
  L-erythrulose 1-phosphate = D-erythrulose 4-phosphate [RHEA:49588]
